Folate biosynthesis - Tepidimonas sp. HKU77
KEGG pathway tek00790
Organism: Tepidimonas sp. HKU77 (Prokaryotes > Bacteria > Betaproteobacteria > Tepidimonas)
The steps and any description are KEGG's general ones. This genome's genes are matched to them by orthology.
Only part of this genome's gene assignments is listed here.
Class: Metabolism > Metabolism of cofactors and vitamins

[Reactions]
GTP => 2,5-Diamino-6-(5-phospho-D-ribosylamino)pyrimidin-4(3H)-one. GTP + 4 H2O <=> Formate + 2,5-Diamino-6-(5-phospho-D-ribosylamino)pyrimidin-4(3H)-one + 2 Orthophosphate (R00425, EC 3.5.4.25). Catalysed by 3,4-dihydroxy 2-butanone 4-phosphate synthase / GTP cyclohydrolase II: ribBA (ACPP3B_09135).
